Methionine Metabolism in Pontibacillus halophilus JSM 076056 DSM 19796
Subsystem of EMBL GEMs Pontibacillus halophilus JSM 076056 DSM 19796, a genome-scale metabolic model of Pontibacillus halophilus JSM 076056 DSM 19796. It holds 21 reactions and 15 genes.
The model file names no subsystems; reactions are grouped by the subsystem or pathway that their identifiers have in BiGG, VMH, KEGG or MetaCyc, so a group may be only a fragment of its pathway.

reaction | equation | compartment | EC | gene rule | PMID
HSERTA: Homoserine O trans acetylase | Acetyl-CoA + L-Homoserine <=> Coenzyme A + O Acetyl L homoserine | cytosol | 2.3.1.31 | WP_026800095.1 or WP_026800870.1 | -
AHSERL2: O acetylhomoserine  thiol  lyase | Hydrogen sulfide + O Acetyl L homoserine => Acetate + H+ + L-Homocysteine | cytosol | 2.5.1.49 | WP_026800870.1 | -
HCYSMT: Homocysteine S-methyltransferase | S-Adenosyl-L-methionine + L-Homocysteine => S-Adenosyl-L-homocysteine + H+ + L-Methionine | cytosol | 2.1.1.10 | WP_026800871.1 | -
AHCYSNS: S-adenosylhomocysteine nucleosidase | S-Adenosyl-L-homocysteine + H2O => Adenine + S-Ribosyl-L-homocysteine | cytosol | 3.2.2.9 | WP_026802121.1 | -
RHCCE: S-ribosylhomocysteine cleavage enzyme | S-Ribosyl-L-homocysteine => 4,5-dihydroxy-2,3-pentanedione + L-Homocysteine | cytosol | 4.4.1.21 | WP_026801570.1 | -
DHPTDCs2: 4,5-dihydroxy-2,3-pentanedione cyclization (spontaneous) | 4,5-dihydroxy-2,3-pentanedione => (2R,4S)-2-methyl-2,4-dihydroxydihydrofuran-3-one | cytosol | - | none (spontaneous) | -
MTHTHFSs: (2R,4S)-2-methyl-2,3,3,4-tetrahydroxytetrahydrofuran synthesis (spontaneous) | H2O + (2R,4S)-2-methyl-2,4-dihydroxydihydrofuran-3-one => (2R,4S)-2-methyl-2,3,3,4-tetrahydroxytetrahydrofuran | cytosol | - | none (spontaneous) | -
METS: Methionine synthase | 5-Methyltetrahydrofolate + L-Homocysteine => H+ + L-Methionine + 5,6,7,8-Tetrahydrofolate | cytosol | 2.1.1.13 | WP_026800871.1 | -
METAT: Methionine adenosyltransferase | ATP + H2O + L-Methionine => S-Adenosyl-L-methionine + Phosphate + Diphosphate | cytosol | 2.5.1.6 | WP_026801412.1 | -
CYTOM: Cytosine 5 methyltransferase | S-Adenosyl-L-methionine + Cytosine <=> S-Adenosyl-L-homocysteine + H+ + 5-Methylcytosine | cytosol | 2.1.1.37 | - | -
METGL: Methionine g lyase | H2O + L-Methionine => 2-Oxobutanoate + Ammonium + Methanethiol | cytosol | 4.4.1.11 | WP_026799129.1 | -
METOX1s: Methionine oxidation (spontaneous) | Hydrogen peroxide + L-Methionine => H2O + L-Methionine Sulfoxide | cytosol | - | none (spontaneous) | -
METSOXR1: L-methionine-S-oxide reductase | L-Methionine Sulfoxide + Reduced thioredoxin => H2O + L-Methionine + Oxidized thioredoxin | cytosol | 1.8.4.14 | WP_026798875.1 or WP_026800050.1 or (WP_026800050.1 and WP_026800267.1) or (WP_026800050.1 and WP_026800962.1) or (WP_026800050.1 and WP_026801996.1) | -
METOX2s: Methionine oxidation 2 (spontaneous) | Hydrogen peroxide + L-Methionine => H2O + L-methionine-R-sulfoxide | cytosol | - | none (spontaneous) | -
METSOXR2: L-methionine-R-sulfoxide reductase | L-methionine-R-sulfoxide + Reduced thioredoxin => H2O + L-Methionine + Oxidized thioredoxin | cytosol | 1.8.4.14 | WP_026798875.1 | -
HSST: Homoserine O-succinyltransferase | L-Homoserine + Succinyl-CoA => Coenzyme A + O-Succinyl-L-homoserine | cytosol | 2.3.1.46 | WP_026800095.1 | -
SHSL1: O-succinylhomoserine lyase (L-cysteine) | L-Cysteine + O-Succinyl-L-homoserine => L-Cystathionine + H+ + Succinate | cytosol | 2.5.1.48 | WP_026800870.1 | -
CYSTL: Cystathionine b-lyase | L-Cystathionine + H2O => L-Homocysteine + Ammonium + Pyruvate | cytosol | 4.4.1.8 | WP_026800043.1 or WP_026801383.1 | -
SHSL2: O succinylhomoserine lyase  H2S | Hydrogen sulfide + O-Succinyl-L-homoserine => L-Homocysteine + Succinate | cytosol | 2.5.1.-, 2.5.1.48 | WP_026800042.1 | -
SHSL2r: O-succinylhomoserine lyase (H2S) | Hydrogen sulfide + O-Succinyl-L-homoserine => H+ + L-Homocysteine + Succinate | cytosol | 2.5.1.48 | WP_026800870.1 | -
SHSL4r: O succinylhomoserine lyase  elimination   reversible | H2O + O-Succinyl-L-homoserine => 2-Oxobutanoate + H+ + Ammonium + Succinate | cytosol | 4.2.99.9 | WP_026800042.1 | -